Pyrimidine catabolism in Paeniclostridium sordellii SSCC35109
Subsystem of AGORA2 Paeniclostridium sordellii SSCC35109, a genome-scale metabolic model of Paeniclostridium sordellii SSCC35109, version 2.01. It holds 12 reactions and 11 genes.
Reactions are grouped by the subsystem they have in other AGORA2 strains.

1. Cytosine Deaminase (CSND), EC 3.5.4.1
   cytosine + H2O + H+ -> Ammonium + uracil  (cytoplasm)
   Genes: Paeniclostridium_sordellii_SSCC35109__.RAST.CDS.855 or Paeniclostridium_sordellii_SSCC35109__.RAST.CDS.1773

2. Pyrimidine-Nucleoside Phosphorylase (Uracil) (PYNP2r), EC 2.4.2.2, 2.4.2.3
   phosphate + Uridine <-> alpha-D-Ribose 1-phosphate + uracil  (cytoplasm)
   Genes: Paeniclostridium_sordellii_SSCC35109__.RAST.CDS.2675 or Paeniclostridium_sordellii_SSCC35109__.RAST.CDS.1749

3. pyrimidine nucleoside phosphorylase cytosine (PYNP1r), EC 2.4.2.2
   cytosine + alpha-D-Ribose 1-phosphate <-> Cytidine + phosphate  (cytoplasm)
   Genes: Paeniclostridium_sordellii_SSCC35109__.RAST.CDS.2675 or Paeniclostridium_sordellii_SSCC35109__.RAST.CDS.1749

4. Cytidine Deaminase (CYTD), EC 3.5.4.5
   Cytidine + H2O + H+ -> Ammonium + Uridine  (cytoplasm)
   Genes: Paeniclostridium_sordellii_SSCC35109__.RAST.CDS.332

5. DCMP Deaminase (DCMPDA), EC 3.5.4.12
   dCMP + H2O + H+ <-> dUMP + Ammonium  (cytoplasm)
   Genes: Paeniclostridium_sordellii_SSCC35109__.RAST.CDS.1779

6. 5-Nucleotidase (dUMP) (NTD1), EC 3.1.3.5, 3.1.3.89
   dUMP + H2O -> Deoxyuridine + phosphate  (cytoplasm)
   Genes: Paeniclostridium_sordellii_SSCC35109__.RAST.CDS.1780

7. Deoxycytidine Deaminase (DCYTD), EC 3.5.4.5
   Deoxycytidine + H2O + H+ -> Deoxyuridine + Ammonium  (cytoplasm)
   Genes: Paeniclostridium_sordellii_SSCC35109__.RAST.CDS.332

8. Dihydropyrimidinase (5, 6-Dihydrouracil) (DHPM1), EC 3.5.2.2
   5,6-dihydrouracil + H2O -> N-carbamoyl-beta-alaninate + H+  (cytoplasm)
   Genes: Paeniclostridium_sordellii_SSCC35109__.RAST.CDS.2813

9. Dihydropyrimidinase (Dihydrothymine) (DHPM2), EC 3.5.2.2
   5,6-dihydrothymine + H2O -> 3-Ureidoisobutyrate + H+  (cytoplasm)
   Genes: Paeniclostridium_sordellii_SSCC35109__.RAST.CDS.2813

10. DUTP Diphosphatase (DUTPDP), EC 3.6.1.-, 3.6.1.23, 3.6.1.9
   dUTP + H2O -> dUMP + H+ + Diphosphate  (cytoplasm)
   Genes: Paeniclostridium_sordellii_SSCC35109__.RAST.CDS.1253 or Paeniclostridium_sordellii_SSCC35109__.RAST.CDS.2948

11. 5-Methylcytosine aminohydrolase (MCSNAH1r), EC 3.5.4.1
   5-Methylcytosine + H2O + H+ -> Ammonium + Thymine  (cytoplasm)
   Genes: Paeniclostridium_sordellii_SSCC35109__.RAST.CDS.1773 or Paeniclostridium_sordellii_SSCC35109__.RAST.CDS.855

12. P1,P4-Bis(5-nucleosyl)-tetraphosphate nucleotidohydrolase (UP4GH), EC 3.6.1.17
   H2O + P1,P4-Bis(5-uridyl) tetraphosphate; UppppU <-> 2 H+ + UMP + UTP  (cytoplasm)
   Genes: Paeniclostridium_sordellii_SSCC35109__.RAST.CDS.323

Genes: Paeniclostridium_sordellii_SSCC35109__.RAST.CDS.855, Paeniclostridium_sordellii_SSCC35109__.RAST.CDS.1773, Paeniclostridium_sordellii_SSCC35109__.RAST.CDS.332, Paeniclostridium_sordellii_SSCC35109__.RAST.CDS.1779, Paeniclostridium_sordellii_SSCC35109__.RAST.CDS.2813, Paeniclostridium_sordellii_SSCC35109__.RAST.CDS.1253, Paeniclostridium_sordellii_SSCC35109__.RAST.CDS.2948, Paeniclostridium_sordellii_SSCC35109__.RAST.CDS.1780, Paeniclostridium_sordellii_SSCC35109__.RAST.CDS.2675, Paeniclostridium_sordellii_SSCC35109__.RAST.CDS.1749, Paeniclostridium_sordellii_SSCC35109__.RAST.CDS.323